L-alanine biosynthesis II

Organism: Zea mays CML333
Source: MaizeGDB_E2P2_CML333 E2P2 pathway table (computationally predicted pathway/genome database)

Identifier: ALANINE-SYN2-PWY
Pathway class: L-alanine Biosynthesis
Evidence in the reference record: experimental

Summary (from the reference record of this pathway):
Not much was known about alanine metabolism in plants until fairly recently. It has been shown that alanine is produced in large amounts and becomes one of the most abundant amino acids in plant roots under hypoxic conditions, and that alanine concentration decreases after the plants were returned to normal oxygen conditions. It is hypothesized that during hypoxia, alanine production maybe an effective mechanism used by plants to conserve nitrogen and carbon atoms that otherwise would be lost by anaerobic fermentation. Upon return to normal oxygen conditions, alanine degradation releases the stored nitrogen and carbon pools. alanine:oxoglutarate aminotransferase (AOAT) catalyzes a reversible reaction that is involved in both biosynthesis and degradation of alanine. The Arabidopsis genome has a gene family of four AOAT genes. Two of them, AOAT1 and AOAT2 (GGAT1 and GGAT2, respectively) were shown, by in vitro assay using recombinant proteins, have four aminotransferase activities, namely glutamate:glyoxylate aminotransferase, alanine:glyoxylate aminotransferase, glutamate:pyruvate aminotransferase and AOAT. The two recombinant proteins exhibited very similar Km values towards amino acid substrates glutamate and alanine, as well as the oxoacid substrates glyoxylate, pyruvate and 2-oxoglutarate. Among the four enzyme activities, glutamate:glyoxylate aminotransferase and alanine:glyoxylate aminotransferase activities were most drastically reduced in the AOAT1 knock-out plants indicating AOAT1 is primarily involved in photorespiration. In agreement with this, the enzyme is located in peroxisomes. AOAT3 (AlaAT2) is predicted located in the mitochondrion. AOAT4 (AlaAT1) is located in the cytosol. Expression of these genes is induced under hypoxic conditions. Comparison of the AOAT4 knock-out mutants with wild type plants for alanine concentration changes over hypoxic stress and the subsequent recovery indicated that AOAT4 is primarily involved in alanine breakdown during recovery from low oxygen stress. Alanine biosynthesis under hypoxia does not require AOAT4 activity. The in vivo role of AOAT2 and AOAT3 is not clear. And it is not clear which AOAT contributes to alanine biosynthesis.

Steps:
1. pyruvate + L-glutamate <=> L-alanine + 2-oxoglutarate (EC 2.6.1.2; ALANINE-AMINOTRANSFERASE-RXN)
   enzyme: alanine transaminase, encoded by Zm00026ab027760, Zm00026ab103700, Zm00026ab109200, Zm00026ab109210, Zm00026ab118310, Zm00026ab226350, Zm00026ab226360, Zm00026ab250730, Zm00026ab317550, Zm00026ab330950

Genes (10): Zm00026ab027760, Zm00026ab103700, Zm00026ab109200, Zm00026ab109210, Zm00026ab118310, Zm00026ab226350, Zm00026ab226360, Zm00026ab250730, Zm00026ab317550, Zm00026ab330950
